Grm2
Organism: Rattus norvegicus (translated from human by orthology)
Identifier: P31421
Protein name: Metabotropic glutamate receptor 2

Regulation collected from pathway and interaction resources:
A6K873 acts on Grm2 [Cellinker, HPRD; PMID 8863838]
A6KID6 regulates transcription of Grm2 [TRRUST; PMID 22864611]
Phosphorylation at Ser675 by Prkaca [PhosphoSite]
Phosphorylation at Ser843 by Prkaca [PhosphoSite]
Binding partners, no direction known: Htr2a [DIP, IntAct; PMID 18297054]